Organism: Fragaria vesca
Source: MapMan bin assignment (PLAZA 5.0)

Component (2):
FvH4_3g24580, FvH4_7g01610

Component UBN (1):
FvH4_2g27830

Component CABIN1 (1):
FvH4_2g35140

MapMan bin: Chromatin organisation > histone chaperone activities > HIRA histone chaperone complex
Identifier: 12.2.3
Parent bin: Chromatin organisation > histone chaperone activities
Child terms with annotated genes: Chromatin organisation > histone chaperone activities > HIRA histone chaperone complex > component HIRA (2); Chromatin organisation > histone chaperone activities > HIRA histone chaperone complex > component UBN (1); Chromatin organisation > histone chaperone activities > HIRA histone chaperone complex > component CABIN1 (1)
